Pantothenate/CoA biosynthesis in Malaciobacter mytili LMG 24559

Genome GCF_003346775.1 (Campylobacterota); 7 of 13 orthologous groups present.

- PanB, Ketopantoate hydroxymethyltransferase (COG0413; EC 2.1.2.11): AMYT_RS10880 (WP_114842556.1, 281 aa)
  (6R)-5,10-methylene-5,6,7,8-tetrahydrofolate + 3-methyl-2-oxobutanoate + H2O = 2-dehydropantoate + (6S)-5,6,7,8-tetrahydrofolate
- PanE, Ketopantoate reductase (COG1893; EC 1.1.1.169): AMYT_RS01530 (WP_114840804.1, 314 aa)
  (R)-pantoate + NADP(+) = 2-dehydropantoate + NADPH + H(+)
- PanD, Aspartate 1-decarboxylase (COG0853; EC 4.1.1.11): AMYT_RS02720 (WP_114841036.1, 127 aa)
  L-aspartate + H(+) = beta-alanine + CO2
- PanC, Pantothenate synthetase (pantoate--beta-alanine ligase, AMP-forming) (COG0414; EC 6.3.2.1): AMYT_RS12350 (WP_114842827.1, 272 aa)
  (R)-pantoate + beta-alanine + ATP = (R)-pantothenate + AMP + diphosphate + H(+)
- CoaBC, Phosphopantothenoylcysteine synthetase (COG0452; EC 4.1.1.36;EC 6.3.2.5): AMYT_RS12905 (WP_114843206.1, 423 aa)
  N-[(R)-4-phosphopantothenoyl]-L-cysteine + H(+) = (R)-4'-phosphopantetheine + CO2; (R)-4'-phosphopantothenate + L-cysteine + CTP = N-[(R)-4-phosphopantothenoyl]-L-cysteine + CMP + diphosphate + H(+)
- CoaD, Phosphopantetheine adenylyltransferase (COG0669; EC 2.7.7.3): AMYT_RS08655 (WP_114842152.1, 165 aa)
  (R)-4'-phosphopantetheine + ATP + H(+) = 3'-dephospho-CoA + diphosphate
- CoaE, Dephospho-CoA kinase (COG0237; EC 2.7.1.24): AMYT_RS00740 (WP_114840667.1, 196 aa)
  3'-dephospho-CoA + ATP = ADP + CoA + H(+)
Not found in this genome: GadA (COG0076), aPPS (COG1701), CoaA (COG1072), PanK (COG5146), PoK (COG1829), CAB4 (COG1019)
